A KEGG organism pathway
Organism: Profundibacter amoris (Prokaryotes > Bacteria > Alphaproteobacteria > Profundibacter)
Derived from the reference map by orthology, which does not show that the pathway is active here.
Only part of this genome's gene assignments is listed here.

[Reaction sequence 1]
(1) Propanoyl-CoA => (S)-Methylmalonyl-CoA. ATP + Propanoyl-CoA + HCO3- <=> ADP + Orthophosphate + (S)-Methylmalonyl-CoA (R01859, EC 6.4.1.3). Catalysed by propionyl-CoA carboxylase alpha subunit: BAR1_11085; propionyl-CoA carboxylase beta subunit: BAR1_11115.
(2) (S)-Methylmalonyl-CoA <=> (R)-Methylmalonyl-CoA. (R)-Methylmalonyl-CoA <=> (S)-Methylmalonyl-CoA (R02765, EC 5.1.99.1). Catalysed by methylmalonyl-CoA/ethylmalonyl-CoA epimerase: mce (BAR1_02795).
(3) (R)-Methylmalonyl-CoA <=> Succinyl-CoA (R00833, EC 5.4.99.2). Catalysed by methylmalonyl-CoA mutase: BAR1_11065.

[Reaction sequence 2 (genes listed for only part of it)]
(1) L-Leucine <=> 4-Methyl-2-oxopentanoate. L-Leucine + 2-Oxoglutarate <=> 4-Methyl-2-oxopentanoate + L-Glutamate (R01090, EC 2.6.1.42). Catalysed by branched-chain amino acid aminotransferase: BAR1_00460, BAR1_02915, BAR1_17295.
(2) 4-Methyl-2-oxopentanoate + Enzyme N6-(lipoyl)lysine => [Dihydrolipoyllysine-residue (2-methylpropanoyl)transferase] S-(3-methylbutanoyl)dihydrolipoyllysine. 4-Methyl-2-oxopentanoate + Thiamin diphosphate <=> 3-Methyl-1-hydroxybutyl-ThPP + CO2 (R07601, EC 1.2.4.4). Catalysed by 2-oxoisovalerate dehydrogenase E1 component: pdhA (BAR1_04505), BAR1_08940. Then: 3-Methyl-1-hydroxybutyl-ThPP + Enzyme N6-(lipoyl)lysine <=> [Dihydrolipoyllysine-residue (2-methylpropanoyl)transferase] S-(3-methylbutanoyl)dihydrolipoyllysine + Thiamin diphosphate (R07602, EC 1.2.4.4). Catalysed by 2-oxoisovalerate dehydrogenase E1 component: pdhA, BAR1_08940.
(3) [Dihydrolipoyllysine-residue (2-methylpropanoyl)transferase] S-(3-methylbutanoyl)dihydrolipoyllysine => 3-Methylbutanoyl-CoA + Enzyme N6-(dihydrolipoyl)lysine. Reaction R04097.
(4) Enzyme N6-(dihydrolipoyl)lysine => Enzyme N6-(lipoyl)lysine. Enzyme N6-(dihydrolipoyl)lysine + NAD+ <=> Enzyme N6-(lipoyl)lysine + NADH + H+ (R07618, EC 1.8.1.4). Catalysed by dihydrolipoyl dehydrogenase: lpdA (BAR1_10145), lpdA (BAR1_14460).
(5) From the product of step 3: 3-Methylbutanoyl-CoA => 3-Methylcrotonyl-CoA. 3-Methylbutanoyl-CoA + FAD <=> 3-Methylcrotonyl-CoA + FADH2 (R04095, EC 1.3.8.4, 1.3.8.7). Catalysed by acyl-CoA dehydrogenase: BAR1_01815; isovaleryl-CoA dehydrogenase: BAR1_05065.
(6) 3-Methylcrotonyl-CoA => 3-Methylglutaconyl-CoA. ATP + 3-Methylcrotonyl-CoA + HCO3- <=> ADP + Orthophosphate + 3-Methylglutaconyl-CoA (R04138, EC 6.4.1.4). Catalysed by 3-methylcrotonyl-CoA carboxylase alpha subunit: BAR1_05100; 3-methylcrotonyl-CoA carboxylase beta subunit: BAR1_05090.
(7) 3-Methylglutaconyl-CoA <=> (S)-3-Hydroxy-3-methylglutaryl-CoA. (S)-3-Hydroxy-3-methylglutaryl-CoA <=> 3-Methylglutaconyl-CoA + H2O (R02085, EC 4.2.1.18). Catalysed by methylglutaconyl-CoA hydratase: BAR1_05115.
(8) (S)-3-Hydroxy-3-methylglutaryl-CoA => Acetoacetate. (S)-3-Hydroxy-3-methylglutaryl-CoA <=> Acetyl-CoA + Acetoacetate (R01360, EC 4.1.3.4). Catalysed by hydroxymethylglutaryl-CoA lyase: BAR1_05110.

[Further reactions]
- 3-Methyl-2-oxobutanoic acid + Thiamin diphosphate => 2-Methyl-1-hydroxypropyl-ThPP. 3-Methyl-2-oxobutanoic acid + Thiamin diphosphate <=> 2-Methyl-1-hydroxypropyl-ThPP + CO2 (R07599, EC 1.2.4.4). Catalysed by 2-oxoisovalerate dehydrogenase E1 component: pdhA, BAR1_08940.
- 2-Methyl-1-hydroxypropyl-ThPP + Enzyme N6-(lipoyl)lysine <=> [Dihydrolipoyllysine-residue (2-methylpropanoyl)transferase] S-(2-methylpropanoyl)dihydrolipoyllysine + Thiamin diphosphate (R07600, EC 1.2.4.4). Catalysed by 2-oxoisovalerate dehydrogenase E1 component: pdhA, BAR1_08940.
- (S)-3-Methyl-2-oxopentanoic acid + Thiamin diphosphate => 2-Methyl-1-hydroxybutyl-ThPP. (S)-3-Methyl-2-oxopentanoic acid + Thiamin diphosphate <=> 2-Methyl-1-hydroxybutyl-ThPP + CO2 (R07603, EC 1.2.4.4). Catalysed by 2-oxoisovalerate dehydrogenase E1 component: pdhA, BAR1_08940.
- Enzyme N6-(lipoyl)lysine + 2-Methyl-1-hydroxybutyl-ThPP => [Dihydrolipoyllysine-residue (2-methylpropanoyl)transferase] S-(2-methylbutanoyl)dihydrolipoyllysine + Thiamin diphosphate. 2-Methyl-1-hydroxybutyl-ThPP + Enzyme N6-(lipoyl)lysine <=> [Dihydrolipoyllysine-residue (2-methylpropanoyl)transferase] S-(2-methylbutanoyl)dihydrolipoyllysine + Thiamin diphosphate (R07604, EC 1.2.4.4). Catalysed by 2-oxoisovalerate dehydrogenase E1 component: pdhA, BAR1_08940.
- (S)-2-Methylbutanoyl-CoA => 2-Methylbut-2-enoyl-CoA. (S)-2-Methylbutanoyl-CoA + Acceptor <=> 2-Methylbut-2-enoyl-CoA + Reduced acceptor (R03172, EC 1.3.8.7). Catalysed by acyl-CoA dehydrogenase: BAR1_01815.
- 2-Methylbut-2-enoyl-CoA => (2S,3S)-3-Hydroxy-2-methylbutanoyl-CoA. (2S,3S)-3-Hydroxy-2-methylbutanoyl-CoA <=> 2-Methylbut-2-enoyl-CoA + H2O (R04204, EC 4.2.1.17). Catalysed by 3-hydroxyacyl-CoA dehydrogenase / enoyl-CoA hydratase / 3-hydroxybutyryl-CoA epimerase: BAR1_12730.
- (2S,3S)-3-Hydroxy-2-methylbutanoyl-CoA <=> 2-Methylacetoacetyl-CoA. (2S,3S)-3-Hydroxy-2-methylbutanoyl-CoA + NAD+ <=> 2-Methylacetoacetyl-CoA + NADH + H+ (R04203, EC 1.1.1.35). Catalysed by 3-hydroxyacyl-CoA dehydrogenase / enoyl-CoA hydratase / 3-hydroxybutyryl-CoA epimerase: BAR1_12730.
- Acetyl-CoA <=> Acetoacetyl-CoA. 2 Acetyl-CoA <=> CoA + Acetoacetyl-CoA (R00238, EC 2.3.1.9). Catalysed by acetyl-CoA C-acetyltransferase: BAR1_00105, BAR1_01995, BAR1_12720, BAR1_14690.
- 2-Methylpropanoyl-CoA => 2-Methylprop-2-enoyl-CoA. 2-Methylpropanoyl-CoA + Acceptor <=> 2-Methylprop-2-enoyl-CoA + Reduced acceptor (R02661, EC 1.3.8.7). Catalysed by acyl-CoA dehydrogenase: BAR1_01815.
- 2-Methylprop-2-enoyl-CoA => (S)-3-Hydroxyisobutyryl-CoA. 2-Methylprop-2-enoyl-CoA + H2O <=> (S)-3-Hydroxyisobutyryl-CoA (R04224, EC 4.2.1.17). Catalysed by 3-hydroxyacyl-CoA dehydrogenase / enoyl-CoA hydratase / 3-hydroxybutyryl-CoA epimerase: BAR1_12730.
- (S)-3-Hydroxyisobutyrate <=> (S)-Methylmalonate semialdehyde. (S)-3-Hydroxyisobutyrate + NAD+ <=> (S)-Methylmalonate semialdehyde + NADH + H+ (R05066, EC 1.1.1.31). Catalysed by 3-hydroxyisobutyrate dehydrogenase: mmsB (BAR1_10115).
- (S)-Methylmalonate semialdehyde => Methylmalonate. (S)-Methylmalonate semialdehyde + NAD+ + H2O <=> Methylmalonate + NADH + H+ (R03869, EC 1.2.1.3). Catalysed by aldehyde dehydrogenase (NAD+): BAR1_06920, BAR1_14620, BAR1_14655, BAR1_15880.
- Methylmalonate => (R)-Methylmalonyl-CoA. Methylmalonate + CoA + ATP <=> (R)-Methylmalonyl-CoA + AMP + Diphosphate (R03383, EC 6.2.1.-). Catalysed by malonyl-CoA/methylmalonyl-CoA synthetase: BAR1_07040.
- 3-Methylcrotonyl-CoA <=> 3-Hydroxyisovaleryl-CoA. 3-Hydroxyisovaleryl-CoA <=> 3-Methylcrotonyl-CoA + H2O (R04137, EC 4.2.1.17). Catalysed by 3-hydroxyacyl-CoA dehydrogenase / enoyl-CoA hydratase / 3-hydroxybutyryl-CoA epimerase: BAR1_12730.
- Acetoacetate <=> Acetoacetyl-CoA. Succinyl-CoA + Acetoacetate <=> Succinate + Acetoacetyl-CoA (R00410, EC 2.8.3.5). Catalysed by 3-oxoacid CoA-transferase subunit A: BAR1_03500; 3-oxoacid CoA-transferase subunit B: BAR1_03490.
- L-Valine <=> 3-Methyl-2-oxobutanoic acid. L-Valine + 2-Oxoglutarate <=> 3-Methyl-2-oxobutanoic acid + L-Glutamate (R01214, EC 2.6.1.42). Catalysed by branched-chain amino acid aminotransferase: BAR1_00460, BAR1_02915, BAR1_17295.
- 2-Methyl-3-oxopropanoate => Propanoyl-CoA. 2-Methyl-3-oxopropanoate + CoA + NAD+ <=> Propanoyl-CoA + CO2 + NADH + H+ (R00922, EC 1.2.1.27). Catalysed by malonate-semialdehyde dehydrogenase (acetylating) / methylmalonate-semialdehyde dehydrogenase: mmsA (BAR1_10090).
- L-Isoleucine <=> (S)-3-Methyl-2-oxopentanoic acid. L-Isoleucine + 2-Oxoglutarate <=> (S)-3-Methyl-2-oxopentanoic acid + L-Glutamate (R02199, EC 2.6.1.42). Catalysed by branched-chain amino acid aminotransferase: BAR1_00460, BAR1_02915, BAR1_17295.

The pathway described above: Valine, leucine and isoleucine degradation - Profundibacter amoris
KEGG pathway pamo00280
Class: Metabolism > Amino acid metabolism

[Modules complete in this genome]
- Propanoyl-CoA metabolism, propanoyl-CoA => succinyl-CoA (M00741)
